# Riemerella anatipestifer CH3

Carbohydrate-active enzymes of this genome, by CAZy family (locus or protein name [GenBank protein]).
Taxonomy ID: 1354240
Lineage: cellular organisms; Bacteria; Pseudomonadati; FCB group; Bacteroidota/Chlorobiota group; Bacteroidota; Flavobacteriia; Flavobacteriales; Weeksellaceae; Riemerella; Riemerella anatipestifer
Glycoside Hydrolases (GH) in 11 proteins; GlycosylTransferases (GT) in 38 proteins; Carbohydrate Esterases (CE) in 2 proteins; Carbohydrate-Binding Modules (CBM) in 2 proteins

GH3 (1): M949_0863 [AIH02032.1]
GH16 (1): M949_0480 [AIH01651.1]
GH17 (2): M949_0478 [AIH01649.1]; M949_0476 [AIH01647.1]
GH25 (1): M949_1536 [AIH02703.1]
GH30 (1): M949_0477 [AIH01648.1]
GH73 (1): M949_1183 [AIH02352.1]
GH73+CBM50+CBM50 (1): M949_0580 [AIH01751.1]
GH97 (1): M949_0302 [AIH01473.1]
GH149 (1): M949_0479 [AIH01650.1]
GH171 (1): M949_0731 [AIH01902.1]
GT2 (17): M949_0139 [AIH01310.1]; M949_2147 [AIH03313.1]; M949_1105 [AIH02274.1]; M949_1118 [AIH02287.1]; M949_1599 [AIH02766.1]; M949_1676 [AIH02843.1]; M949_0080 [AIH01251.1]; M949_0073 [AIH01244.1]; M949_1161 [AIH02330.1]; M949_1397 [AIH02565.1]; M949_0877 (fragment) [AIH02046.1]; M949_1480 [AIH02648.1]; M949_2108 [AIH03274.1]; M949_1603 [AIH02770.1]; M949_0874 [AIH02043.1]; M949_1478 [AIH02646.1]; M949_0876 (fragment) [AIH02045.1]
GT4 (9): M949_1361 (probable fragment) [AIH02529.1]; M949_0862 [AIH02031.1]; M949_1167 (fragment) [AIH02336.1]; M949_1607 [AIH02774.1]; M949_0137 [AIH01308.1]; M949_1483 [AIH02651.1]; M949_1479 [AIH02647.1]; M949_0233 [AIH01404.1]; M949_1477 [AIH02645.1]
GT5 (1): M949_0662 (fragment) [AIH01833.1]
GT19 (1): M949_1628 [AIH02795.1]
GT28 (1): M949_1314 [AIH02482.1]
GT30 (1): M949_0977 [AIH02146.1]
GT32 (1): M949_0880 [AIH02049.1]
GT51 (2): M949_1151 [AIH02320.1]; M949_0289 [AIH01460.1]
GT119 (2): M949_0982 [AIH02151.1]; M949_1313 [AIH02481.1]
GT122 (1): M949_1117 [AIH02286.1]
GTnc (2): M949_0519 [AIH01690.1]; M949_1604 [AIH02771.1]
CE11 (1): M949_1751 [AIH02918.1]
CE14 (1): M949_1405 [AIH02573.1]
CBM4 (1): M949_0475 [AIH01646.1]